One subsystem of EMBL GEMs Amycolatopsis xylanica CPCC 202699, a genome-scale metabolic model of Amycolatopsis xylanica CPCC 202699: 20 reactions and 22 genes.
The model file names no subsystems; reactions are grouped by the subsystem or pathway that their identifiers have in BiGG, VMH, KEGG or MetaCyc, so a group may be only a fragment of its pathway.

reaction | equation | compartment | EC | gene rule | PMID
3-hydroxyisobutyryl-CoA hydrolase | H2O + (S)-3-Hydroxyisobutyryl-CoA -> CoA + H+ + 3-Hydroxy-2-methylpropanoate | cytosol | 3.1.2.4 | - | -
3-hydroxyisobutyrate dehydrogenase | NAD+ + 3-Hydroxy-2-methylpropanoate -> H+ + NADH + (S)-Methylmalonate semialdehyde | cytosol | 1.1.1.35 | - | -
Acetolactate synthase | H+ + 2 Pyruvate -> (S)-2-Acetolactate + CO2 | cytosol | 2.2.1.6 | (WP_091285964.1 and WP_091289297.1) or (WP_091289297.1 and WP_091289298.1) or (WP_091289297.1 and WP_091289648.1) | -
Acyl CoA dehydrogenase  isobutyryl CoA | O2 + 2 Isobutyryl-CoA -> 2 H2O + 2 2-Methylprop-2-enoyl-CoA | cytosol | 1.3.99.2 | WP_091288100.1 or WP_091289667.1 | -
Dihydroxy-acid dehydratase (2,3-dihydroxy-3-methylbutanoate) | (R)-2,3-Dihydroxy-3-methylbutanoate -> 3-Methyl-2-oxobutanoate + H2O | cytosol | 4.2.1.9 | WP_091289299.1 or WP_091289832.1 or WP_091294457.1 | -
2-isopropylmalate synthase | 3-Methyl-2-oxobutanoate + Acetyl-CoA + H2O -> 3-Carboxy-3-hydroxy-4-methylpentanoate + CoA + H+ | cytosol | 2.3.3.13 | WP_091289064.1 or WP_091289282.1 | -
2-isopropylmalate hydratase | 2-Isopropylmaleate + H2O <-> 3-Carboxy-3-hydroxy-4-methylpentanoate | cytosol | 4.2.1.33 | WP_091289214.1 and WP_091289215.1 | -
Valine dehydrogenase | H2O + NAD+ + L-Valine <-> 3-Methyl-2-oxobutanoate + H+ + NADH + Ammonium | cytosol | 1.4.1.23, 1.4.1.9 | WP_091294405.1 | -
Valine transaminase | 2-Oxoglutarate + L-Valine <-> 3-Methyl-2-oxobutanoate + L-Glutamate | cytosol | 2.6.1.6 | WP_091290258.1 or WP_091296687.1 | -
Isoleucine transaminase | 2-Oxoglutarate + L-Isoleucine <-> (S)-3-Methyl-2-oxopentanoate + L-Glutamate | cytosol | 2.6.1.42 | WP_091290258.1 or WP_091296687.1 | -
Leucine transaminase | 2-Oxoglutarate + L-Leucine <-> 4-Methyl-2-oxopentanoate + L-Glutamate | cytosol | 2.6.1.67 | WP_091296687.1 | -
Leucine transaminase (irreversible) | 4-Methyl-2-oxopentanoate + L-Glutamate -> 2-Oxoglutarate + L-Leucine | cytosol | 2.6.1.67 | WP_091290258.1 | -
L leucine dehydrogenase | H2O + L-Leucine + NAD+ <-> 4-Methyl-2-oxopentanoate + H+ + NADH + Ammonium | cytosol | 1.4.1.9 | WP_091294405.1 | -
3-isopropylmalate dehydrogenase | 3-Carboxy-2-hydroxy-4-methylpentanoate + NAD+ -> 3-Carboxy-4-methyl-2-oxopentanoate + H+ + NADH | cytosol | 1.1.1.85 | WP_091289287.1 | -
2-Oxo-4-methyl-3-carboxypentanoate decarboxylation | 3-Carboxy-4-methyl-2-oxopentanoate + H+ -> 4-Methyl-2-oxopentanoate + CO2 | cytosol | 1.1.1.85 | none (spontaneous) | -
3-isopropylmalate dehydratase | 3-Carboxy-2-hydroxy-4-methylpentanoate <-> 2-Isopropylmaleate + H2O | cytosol | 4.2.1.33 | WP_091289214.1 and WP_091289215.1 | -
L-threonine deaminase | L-Threonine -> 2-Oxobutanoate + Ammonium | cytosol | 4.3.1.19 | WP_091288145.1 or WP_091288374.1 or WP_091290416.1 or WP_091290470.1 | -
2-aceto-2-hydroxybutanoate synthase | 2-Oxobutanoate + H+ + Pyruvate -> (S)-2-Aceto-2-hydroxybutanoate + CO2 | cytosol | 2.2.1.6 | - | -
Ketol-acid reductoisomerase (2-Acetolactate) | (S)-2-Aceto-2-hydroxybutanoate + H+ + NADPH <-> (R)-2,3-Dihydroxy-3-methylpentanoate + NADP+ | cytosol | 1.1.1.86 | WP_091289296.1 | -
Dihydroxy-acid dehydratase (2,3-dihydroxy-3-methylpentanoate) | (R)-2,3-Dihydroxy-3-methylpentanoate -> (S)-3-Methyl-2-oxopentanoate + H2O | cytosol | 4.2.1.9 | WP_091289299.1 or WP_091289832.1 or WP_091294457.1 | -

Genes: WP_091285964.1, WP_091289297.1, WP_091289298.1, WP_091289648.1, WP_091288100.1, WP_091289667.1, WP_091289299.1, WP_091289832.1, WP_091294457.1, WP_091290258.1, WP_091296687.1, WP_091289287.1, WP_091289214.1, WP_091289215.1, WP_091289064.1, WP_091289282.1, WP_091289296.1, WP_091294405.1, WP_091288145.1, WP_091288374.1, WP_091290416.1, WP_091290470.1

Subsystem: Valine, leucine, and isoleucine metabolism